Pentose and glucuronate interconversion in Niveispirillum cyanobacteriorum

Class: Carbohydrate metabolism. Proteins placed by automatic annotation (unreviewed entries).

Member: glucuronate isomerase (EC 5.3.1.12). Genes: uxaC (C0V82_16400, A0A2K9NI98)
  D-glucuronate = D-fructuronate [RHEA:13049]
  aldehydo-D-galacturonate = keto-D-tagaturonate [RHEA:27702]
Member: mannonate dehydratase (EC 4.2.1.8). Genes: uxuA (C0V82_24155, A0A2K9NK41), C0V82_25390 (A0A2K9NL08)
  D-mannonate = 2-dehydro-3-deoxy-D-gluconate + H2O [RHEA:20097]
